Target: Hemgn
Organism: Mus musculus (translated from human by orthology)
Evidence: text mining, prediction, high-throughput screens or automatic expansion of pathway diagrams; not curated as such by hand
Identifier: Q9ERZ0
Protein name: Hemogen

Text-mined or predicted regulation:
1. Transcription factors without a cited paper, each regulates transcription of Hemgn: Cebpb, Ep300, Foxa2, Hdac2, Hnf4a, Hnf4g, Rad21, Sp1 [ENCODE-distal]; Creb3, Hinfp, Tcf7, Zfp110, Zfp369, Zfp644, Znf24, Znf639 [ReMap, DoRothEA confidence D]; Ctcf, Ets1, Fos, Gata3, Runx1 [PAZAR, DoRothEA confidence D]; Foxa1 [ENCODE-distal, PAZAR, DoRothEA confidence D]; Gata2 [ENCODE-proximal]; Tal1 [ENCODE-proximal, PAZAR, DoRothEA confidence D]